MapMan bin: Protein biosynthesis > ribosome biogenesis > small ribosomal subunit (SSU) > SSU proteome > component RPS25
Species: Brassica rapa
Database: MapMan bin assignment (PLAZA 5.0)
Identifier: 17.1.3.1.26
Parent bin: Protein biosynthesis > ribosome biogenesis > small ribosomal subunit (SSU) > SSU proteome

Genes assigned to this bin (6):
- BraA01t00035Z
- BraA03t13707Z
- BraA04t17262Z
- BraA06t27731Z
- BraA08t34326Z
- BraA09t41199Z
